Organism: Syncephalastrum racemosum. Proteins placed by automatic annotation (unreviewed entries).

Sub-pathway: (R)-lactate from methylglyoxal
Step 1 of 2: lactoylglutathione lyase (EC 4.4.1.5). Genes: BCR43DRAFT_532596 (A0A1X2H2R2)
  (R)-S-lactoylglutathione = methylglyoxal + glutathione [RHEA:19069]
Step 2 of 2: hydroxyacylglutathione hydrolase (EC 3.1.2.6). Genes: BCR43DRAFT_493404 (A0A1X2HAK6), BCR43DRAFT_450392 (A0A1X2HUB6)
  an S-(2-hydroxyacyl)glutathione + H2O = a 2-hydroxy carboxylate + glutathione + H(+) [RHEA:21864]

Not placed at a step:
Other members. Genes: BCR43DRAFT_485114 (A0A1X2HLW1)

Pathway: methylglyoxal degradation (secondary metabolite metabolism) in Syncephalastrum racemosum.
